Protein biosynthesis > ribosome biogenesis > small ribosomal subunit (SSU) > SSU processome > pre-40S ribosomal subunit nuclear assembly > MPP10 module > assembly factor (Mpp10)
Triticum dicoccoides, MapMan bin assignment (PLAZA 5.0)

Identifier: 17.1.3.2.1.1.3
Parent bin: Protein biosynthesis > ribosome biogenesis > small ribosomal subunit (SSU) > SSU processome > pre-40S ribosomal subunit nuclear assembly > MPP10 module

Genes assigned to this bin (3):
- TRIDC5AG023420
- TRIDC5BG024360
- TRIDC5BG024570
